Organism: Medicago truncatula
Source: MapMan bin assignment (PLAZA 5.0)

Genes assigned to this bin (7):
Medtr3g465880, Medtr3g465930, Medtr3g465980, Medtr3g465910, Medtr6g053810, Medtr4g055170, Medtr3g465990

MapMan bin: Polyamine metabolism > polyamine conjugation > spermidine disinapoyl transferase
Identifier: 8.4.1
Parent bin: Polyamine metabolism > polyamine conjugation
